A KEGG organism pathway
Organism: Rhodococcoides fascians D188 (Prokaryotes > Bacteria > Actinomycetota > Rhodococcoides)
Projected from a reference pathway through KEGG orthologs, so not all of it need apply to this organism.

Genes:
- wecA (A3L23_03277): Decaprenyl-phosphate N-acetylglucosaminephosphotransferase [K02851; EC 2.7.8.33, 2.7.8.35]

This pathway is O-Antigen repeat unit biosynthesis - Rhodococcoides fascians D188.
KEGG pathway rfa00542
Class: Metabolism > Glycan biosynthesis and metabolism

O-antigen is a repetitive glycan polymer synthesized as the most variable part in the lipopolysaccharide (LPS) biosynthesis (map00541). Structural diversity of O-antigen repeat units results from genetic diversity as summarized here for completely sequenced Escherichia coli genomes, many of which are for pathogenic strains.
